Nucleotide excision repair - Ruania alkalisoli
KEGG pathway halt03420
Organism: Ruania alkalisoli (Prokaryotes > Bacteria > Actinomycetota > Ruania)
Genes are placed on KEGG's reference pathway by orthology. The organism may not use every step.
Class: Genetic Information Processing > Replication and repair

Genes
- mfd (IM660_05110): transcription-repair coupling factor [K03723; EC 5.6.2.4]
- uvrA (IM660_09070): excinuclease ABC subunit UvrA [K03701]
- uvrB (IM660_09015): excinuclease ABC subunit UvrB [K03702]
- uvrC (IM660_09080): excinuclease ABC subunit UvrC [K03703]
- pcrA (IM660_05355): DNA helicase PcrA [K03657; EC 5.6.2.4]
- IM660_05780: ATP-dependent helicase [K03657; EC 5.6.2.4]
- IM660_05805: ATP-dependent DNA helicase UvrD2 [K03657; EC 5.6.2.4]
- polA (IM660_08980): DNA polymerase I [K02335; EC 2.7.7.7]
- ligA (IM660_13120): NAD-dependent DNA ligase LigA [K01972; EC 6.5.1.2]
- IM660_04180: DEAD/DEAH box helicase [K10843; EC 5.6.2.4]
